EIF1AX
Organism: Homo sapiens

Predicted complexes listed under this subunit:
- EIF1AX, FLII [Havugimana2012]
- EIF1AY, EIF1AX, SUB1 [hu.MAP3]
- EIF1AY, EIF1AX, UHRF1 [hu.MAP3]
- EIF1AY, EIF1AX [hu.MAP2, hu.MAP3]
- EIF1AY, EIF1AX, ZNF622, UHRF1 [hu.MAP3]
- EIF1AY, BUD23, PSIP1, EIF1AX, SUB1, IFRD2, ZC3H15, THUMPD2, TRMT112, DRG1 [hu.MAP3]